Chlorophyll biosynthesis (light-independent) in Gloeothece verrucosa PCC 7822

Class: Porphyrin-containing compound metabolism. Proteins placed by automatic annotation (unreviewed entries).

Member: ferredoxin:protochlorophyllide reductase (ATP-dependent) (EC 1.3.7.7). Genes: chlB (Cyan7822_0387, E0U696), chlL (Cyan7822_5364, E0U838), chlN (Cyan7822_5367, E0U841)
  chlorophyllide a + oxidized 2[4Fe-4S]-[ferredoxin] + 2 ADP + 2 phosphate = protochlorophyllide a + reduced 2[4Fe-4S]-[ferredoxin] + 2 ATP + 2 H2O [RHEA:28202]
Member: magnesium-protoporphyrin IX monomethyl ester (oxidative) cyclase (EC 1.14.13.81). Genes: acsF (Cyan7822_5395, E0U867), acsF (Cyan7822_4263, E0U942)
  Mg-protoporphyrin IX 13-monomethyl ester + 3 NADPH + 3 O2 + 2 H(+) = 3,8-divinyl protochlorophyllide a + 3 NADP(+) + 5 H2O [RHEA:33235]
